# Pyrimidine metabolism - Pseudoduganella armeniaca
KEGG pathway masz00240
Organism: Pseudoduganella armeniaca (Prokaryotes > Bacteria > Betaproteobacteria > Pseudoduganella)
The steps and any description are KEGG's general ones. This genome's genes are matched to them by orthology.
Class: Metabolism > Nucleotide metabolism

Pyrimidine degradation, uracil => beta-alanine, thymine => 3-aminoisobutanoate (module M00046, complete in this genome):
1) Uracil <=> 5,6-Dihydrouracil. 5,6-Dihydrouracil + NAD+ <=> Uracil + NADH + H+ (R00977, EC 1.3.1.1). Catalysed by dihydropyrimidine dehydrogenase (NAD+) subunit PreT: C9I28_07645; dihydropyrimidine dehydrogenase (NAD+) subunit PreA: C9I28_07650.
2) 5,6-Dihydrouracil <=> 3-Ureidopropionate. 5,6-Dihydrouracil + H2O <=> 3-Ureidopropionate (R02269, EC 3.5.2.2). Catalysed by dihydropyrimidinase: hydA (C9I28_07660).
3) 3-Ureidopropionate => beta-Alanine. 3-Ureidopropionate + H2O <=> beta-Alanine + CO2 + Ammonia (R00905, EC 3.5.1.6). Catalysed by beta-ureidopropionase / N-carbamoyl-L-amino-acid hydrolase: C9I28_07665.
4) New starting compound: Thymine <=> (R)-5,6-Dihydrothymine. (R)-5,6-Dihydrothymine + NAD+ <=> Thymine + NADH + H+ (R11026, EC 1.3.1.1). Catalysed by dihydropyrimidine dehydrogenase (NAD+) subunit PreT: C9I28_07645; dihydropyrimidine dehydrogenase (NAD+) subunit PreA: C9I28_07650.
5) (R)-5,6-Dihydrothymine <=> (R)-3-Ureidoisobutyrate. (R)-5,6-Dihydrothymine + H2O <=> (R)-3-Ureidoisobutyrate (R03055, EC 3.5.2.2). Catalysed by dihydropyrimidinase: hydA.
6) (R)-3-Ureidoisobutyrate => (R)-3-Amino-2-methylpropanoate. (R)-3-Ureidoisobutyrate + H2O <=> (R)-3-Amino-2-methylpropanoate + CO2 + Ammonia (R04666, EC 3.5.1.6). Catalysed by beta-ureidopropionase / N-carbamoyl-L-amino-acid hydrolase: C9I28_07665.

Pyrimidine deoxyribonucleotide biosynthesis, UDP => dTTP (module M00938, complete in this genome):
1) UDP => dUDP. dUDP + Thioredoxin disulfide + H2O <=> Thioredoxin + UDP (R02018, EC 1.17.4.1). Catalysed by ribonucleoside-diphosphate reductase alpha chain: C9I28_05505; ribonucleoside-diphosphate reductase beta chain: C9I28_05510, C9I28_05525.
2) dUDP <=> dUTP. ATP + dUDP <=> ADP + dUTP (R02331, EC 2.7.4.6). Catalysed by nucleoside-diphosphate kinase: C9I28_21230.
3) dUTP => dUMP. dUTP + H2O <=> dUMP + Diphosphate (R02100, EC 3.6.1.23). Catalysed by dUTP diphosphatase: C9I28_23090.
4) dUMP => dTMP. dUMP + 5,10-Methylenetetrahydrofolate <=> Dihydrofolate + dTMP (R02101, EC 2.1.1.45). Catalysed by thymidylate synthase: C9I28_14525.
5) dTMP => dTDP. ATP + dTMP <=> ADP + dTDP (R02094, EC 2.7.4.9). Catalysed by dTMP kinase: C9I28_15110.
6) dTDP <=> dTTP. ATP + dTDP <=> ADP + dTTP (R02093, EC 2.7.4.6). Catalysed by nucleoside-diphosphate kinase: C9I28_21230.

Pyrimidine ribonucleotide biosynthesis, UMP => UDP/UTP,CDP/CTP (module M00052, complete in this genome):
1) UMP <=> UDP. ATP + UMP <=> ADP + UDP (R00158, EC 2.7.4.22). Catalysed by uridylate kinase: C9I28_17430.
2) UDP <=> UTP. ATP + UDP <=> ADP + UTP (R00156, EC 2.7.4.6). Catalysed by nucleoside-diphosphate kinase: C9I28_21230.
3) UTP => CTP. ATP + UTP + Ammonia <=> ADP + Orthophosphate + CTP (R00571, EC 6.3.4.2). Catalysed by CTP synthase: pyrG (C9I28_22235). Alternatively: ATP + UTP + L-Glutamine + H2O <=> ADP + Orthophosphate + CTP + L-Glutamate (R00573, EC 6.3.4.2). Catalysed by CTP synthase: pyrG.
4) CTP <=> CDP. ATP + CDP <=> ADP + CTP (R00570, EC 2.7.4.6). Catalysed by nucleoside-diphosphate kinase: C9I28_21230.

Deoxyribonucleotide biosynthesis, ADP/GDP/CDP/UDP => dATP/dGTP/dCTP/dUTP (module M00053, complete in this genome):
1) ADP => dADP. dADP + Thioredoxin disulfide + H2O <=> Thioredoxin + ADP (R02017, EC 1.17.4.1). Catalysed by ribonucleoside-diphosphate reductase alpha chain: C9I28_05505; ribonucleoside-diphosphate reductase beta chain: C9I28_05510, C9I28_05525.
2) dADP => dATP. ATP + dADP <=> ADP + dATP (R01137, EC 2.7.4.6). Catalysed by nucleoside-diphosphate kinase: C9I28_21230.
3) New starting compound: GDP => dGDP. dGDP + Thioredoxin disulfide + H2O <=> GDP + Thioredoxin (R02019, EC 1.17.4.1). Catalysed by ribonucleoside-diphosphate reductase alpha chain: C9I28_05505; ribonucleoside-diphosphate reductase beta chain: C9I28_05510, C9I28_05525.
4) dGDP => dGTP. ATP + dGDP <=> ADP + dGTP (R01857, EC 2.7.4.6). Catalysed by nucleoside-diphosphate kinase: C9I28_21230.
5) New starting compound: CDP => dCDP. dCDP + Thioredoxin disulfide + H2O <=> Thioredoxin + CDP (R02024, EC 1.17.4.1). Catalysed by ribonucleoside-diphosphate reductase alpha chain: C9I28_05505; ribonucleoside-diphosphate reductase beta chain: C9I28_05510, C9I28_05525.
6) dCDP <=> dCTP. ATP + dCDP <=> ADP + dCTP (R02326, EC 2.7.4.6). Catalysed by nucleoside-diphosphate kinase: C9I28_21230.
7) New starting compound: UDP => dUDP. Reaction R02018 (C9I28_05505, C9I28_05510, C9I28_05525), as in step 1 of module M00938.
8) dUDP <=> dUTP. Reaction R02331 (C9I28_21230), as in step 2 of module M00938.

De novo pyrimidine biosynthesis, glutamine (+ PRPP) => UMP (module M00051, partly present):
1) L-Glutamine => Carbamoyl phosphate. 2 ATP + L-Glutamine + HCO3- + H2O <=> 2 ADP + Orthophosphate + L-Glutamate + Carbamoyl phosphate (R00575, EC 6.3.5.5). Catalysed by carbamoyl-phosphate synthase small subunit: C9I28_12085.
2) Carbamoyl phosphate => N-Carbamoyl-L-aspartate. Carbamoyl phosphate + L-Aspartate <=> Orthophosphate + N-Carbamoyl-L-aspartate (R01397, EC 2.1.3.2). Catalysed by aspartate carbamoyltransferase catalytic subunit: pyrB (C9I28_05775).
3) N-Carbamoyl-L-aspartate <=> (S)-Dihydroorotate. (S)-Dihydroorotate + H2O <=> N-Carbamoyl-L-aspartate (R01993, EC 3.5.2.3). Catalysed by dihydroorotase: C9I28_03185, C9I28_05780.
4) (S)-Dihydroorotate <=> Orotate. (S)-Dihydroorotate + Quinone <=> Orotate + Hydroquinone (R01868, EC 1.3.5.2). Catalysed by dihydroorotate dehydrogenase: C9I28_23150.
5) Orotate + 5-Phospho-alpha-D-ribose 1-diphosphate <=> Orotidine 5'-phosphate. Orotidine 5'-phosphate + Diphosphate <=> Orotate + 5-Phospho-alpha-D-ribose 1-diphosphate (R01870, EC 2.4.2.10). Catalysed by orotate phosphoribosyltransferase: C9I28_06235.
6) Orotidine 5'-phosphate => UMP. Orotidine 5'-phosphate <=> UMP + CO2 (R00965, EC 4.1.1.23). Catalysed by orotidine-5'-phosphate decarboxylase: pyrF (C9I28_08690).

Further reactions:
3-Oxopropanoate => 3-Hydroxypropanoate. 3-Hydroxypropanoate + NADP+ <=> 3-Oxopropanoate + NADPH + H+ (R09289, EC 1.1.1.-). Catalysed by 3-hydroxy acid dehydrogenase / malonic semialdehyde reductase: C9I28_10510.
Uracil => UMP. UMP + Diphosphate <=> Uracil + 5-Phospho-alpha-D-ribose 1-diphosphate (R00966, EC 2.4.2.9). Catalysed by uracil phosphoribosyltransferase: C9I28_14615; pyrimidine operon attenuation protein / uracil phosphoribosyltransferase: C9I28_05770.
UMP => Uridine. UMP + H2O <=> Uridine + Orthophosphate (R00963, EC 3.1.3.5). Catalysed by 5'-nucleotidase: C9I28_07470; 5'/3'-nucleotidase: C9I28_21270.
Uridine => UMP. ATP + Uridine <=> ADP + UMP (R00964, EC 2.7.1.48). Catalysed by uridine kinase: C9I28_06495.
Uracil <=> Pseudouridine 5'-phosphate. Uracil + D-Ribose 5-phosphate <=> Pseudouridine 5'-phosphate + H2O (R01055, EC 4.2.1.70). Catalysed by pseudouridylate synthase: C9I28_07545.
UMP => Uracil. UMP + H2O <=> Uracil + D-Ribose 5-phosphate (R12955, EC 3.2.2.10). Catalysed by pyrimidine/purine-5'-nucleotide nucleosidase: C9I28_14270.
Uridine => UMP. UTP + Uridine <=> UDP + UMP (R00967). Catalysed by uridine kinase: C9I28_06495.
Uridine => UMP. GTP + Uridine <=> GDP + UMP (R00968, EC 2.7.1.48). Catalysed by uridine kinase: C9I28_06495.
Uridine => UMP. ITP + Uridine <=> IDP + UMP (R00970). Catalysed by uridine kinase: C9I28_06495.
Uridine => UMP. dGTP + Uridine <=> dGDP + UMP (R01880). Catalysed by uridine kinase: C9I28_06495.
Uridine => UMP. dTTP + Uridine <=> dTDP + UMP (R02097). Catalysed by uridine kinase: C9I28_06495.
Uridine => UMP. dCTP + Uridine <=> dCDP + UMP (R02327). Catalysed by uridine kinase: C9I28_06495.
Uridine => UMP. dUTP + Uridine <=> dUDP + UMP (R02332). Catalysed by uridine kinase: C9I28_06495.
dUMP => dUDP. ATP + dUMP <=> ADP + dUDP (R02098, EC 2.7.4.9). Catalysed by dTMP kinase: C9I28_15110.
dUMP => Deoxyuridine. dUMP + H2O <=> Deoxyuridine + Orthophosphate (R02102, EC 3.1.3.5, 3.1.3.89). Catalysed by 5'-nucleotidase: C9I28_07470; 5'/3'-nucleotidase: C9I28_21270; 5'-nucleotidase: C9I28_18375.
Deoxyuridine => dUMP. ATP + Deoxyuridine <=> ADP + dUMP (R02099, EC 2.7.1.21). Catalysed by thymidine kinase: C9I28_13775.
Deoxyuridine <=> Uracil. Deoxyuridine + Orthophosphate <=> Uracil + 2-Deoxy-D-ribose 1-phosphate (R02484, EC 2.4.2.4). Catalysed by thymidine phosphorylase: deoA (C9I28_07575).
dTMP => Thymidine. dTMP + H2O <=> Thymidine + Orthophosphate (R01569, EC 3.1.3.5, 3.1.3.89). Catalysed by 5'-nucleotidase: C9I28_07470; 5'/3'-nucleotidase: C9I28_21270; 5'-nucleotidase: C9I28_18375.
Thymidine => dTMP. ATP + Thymidine <=> ADP + dTMP (R01567, EC 2.7.1.21). Catalysed by thymidine kinase: C9I28_13775.
dTMP => Thymine. dTMP + H2O <=> Thymine + 2-Deoxy-D-ribose 1-phosphate (R12956, EC 3.2.2.10). Catalysed by pyrimidine/purine-5'-nucleotide nucleosidase: C9I28_14270.
Thymidine <=> Thymine + 2-Deoxy-D-ribose 1-phosphate. Thymidine + Orthophosphate <=> Thymine + 2-Deoxy-D-ribose 1-phosphate (R01570, EC 2.4.2.4). Catalysed by thymidine phosphorylase: deoA.
dTTP => dTMP. dTTP + H2O <=> dTMP + Diphosphate (R11323, EC 3.6.1.-). Catalysed by nucleoside triphosphate pyrophosphatase: C9I28_24110.
UTP => UMP. UTP + H2O <=> UMP + Diphosphate (R00662, EC 3.6.1.-). Catalysed by nucleoside triphosphate pyrophosphatase: C9I28_24110; UTP pyrophosphatase: C9I28_11120.
UTP => dUTP. UTP + Formate <=> dUTP + CO2 + H2O (R11635, EC 1.1.98.6). Catalysed by ribonucleoside-triphosphate reductase (formate): C9I28_16415.
CTP => CMP. CTP + H2O <=> CMP + Diphosphate (R00515, EC 3.6.1.-). Catalysed by nucleoside triphosphate pyrophosphatase: C9I28_24110.
CMP => Cytosine. CMP + H2O <=> Cytosine + D-Ribose 5-phosphate (R00510, EC 3.2.2.10). Catalysed by pyrimidine/purine-5'-nucleotide nucleosidase: C9I28_14270.
Cytosine => Uracil. Cytosine + H2O <=> Uracil + Ammonia (R00974, EC 3.5.4.1). Catalysed by cytosine/creatinine deaminase: C9I28_23750.
Cytidine => CMP. ATP + Cytidine <=> ADP + CMP (R00513, EC 2.7.1.48). Catalysed by uridine kinase: C9I28_06495.
CMP => Cytidine. CMP + H2O <=> Cytidine + Orthophosphate (R00511, EC 3.1.3.5). Catalysed by 5'-nucleotidase: C9I28_07470; 5'/3'-nucleotidase: C9I28_21270.
Cytidine => CMP. UTP + Cytidine <=> UDP + CMP (R00516). Catalysed by uridine kinase: C9I28_06495.
CMP <=> CDP. ATP + CMP <=> ADP + CDP (R00512, EC 2.7.4.25). Catalysed by CMP/dCMP kinase: C9I28_09305.
dCMP => Deoxycytidine. dCMP + H2O <=> Deoxycytidine + Orthophosphate (R01664, EC 3.1.3.5, 3.1.3.89). Catalysed by 5'-nucleotidase: C9I28_07470; 5'/3'-nucleotidase: C9I28_21270; 5'-nucleotidase: C9I28_18375.
dCMP <=> dCDP. ATP + dCMP <=> ADP + dCDP (R01665, EC 2.7.4.25). Catalysed by CMP/dCMP kinase: C9I28_09305.
2'-Deoxy-5-hydroxymethylcytidine-5'-diphosphate => 2'-Deoxy-5-hydroxymethylcytidine-5'-triphosphate. 2'-Deoxy-5-hydroxymethylcytidine-5'-diphosphate + ATP <=> 2'-Deoxy-5-hydroxymethylcytidine-5'-triphosphate + ADP (R00139, EC 2.7.4.6). Catalysed by nucleoside-diphosphate kinase: C9I28_21230.
Deoxycytidine => Deoxyuridine. Deoxycytidine + H2O <=> Deoxyuridine + Ammonia (R02485, EC 3.5.4.5). Catalysed by cytidine deaminase: C9I28_07580.
dCTP => dUTP. dCTP + H2O <=> dUTP + Ammonia (R02325, EC 3.5.4.13). Catalysed by dCTP deaminase: C9I28_14425.
Cytidine => CMP. GTP + Cytidine <=> GDP + CMP (R00517, EC 2.7.1.48). Catalysed by uridine kinase: C9I28_06495.
Cytidine => CMP. dATP + Cytidine <=> dADP + CMP (R01548). Catalysed by uridine kinase: C9I28_06495.
Cytidine => Uridine. Cytidine + H2O <=> Uridine + Ammonia (R01878, EC 3.5.4.5). Catalysed by cytidine deaminase: C9I28_07580.
Cytidine => CMP. dGTP + Cytidine <=> dGDP + CMP (R02091). Catalysed by uridine kinase: C9I28_06495.
Cytidine => CMP. dCTP + Cytidine <=> dCDP + CMP (R02371). Catalysed by uridine kinase: C9I28_06495.
Cytidine => CMP. dUTP + Cytidine <=> dUDP + CMP (R02372). Catalysed by uridine kinase: C9I28_06495.
CTP => dCTP. CTP + Formate <=> dCTP + CO2 + H2O (R11636, EC 1.1.98.6). Catalysed by ribonucleoside-triphosphate reductase (formate): C9I28_16415.
5-Methylcytosine => Thymine. 5-Methylcytosine + H2O <=> Thymine + Ammonia (R01411, EC 3.5.4.1). Catalysed by cytosine/creatinine deaminase: C9I28_23750.
2',3'-Cyclic UMP => 3'-UMP. 2',3'-Cyclic UMP + H2O <=> 3'-UMP (R03538, EC 3.1.4.16). Catalysed by 2',3'-cyclic-nucleotide 2'-phosphodiesterase / 3'-nucleotidase: C9I28_14310, C9I28_22285.
3'-UMP => Uridine. 3'-UMP + H2O <=> Uridine + Orthophosphate (R01877, EC 3.1.3.6). Catalysed by 2',3'-cyclic-nucleotide 2'-phosphodiesterase / 3'-nucleotidase: C9I28_14310, C9I28_22285; 5'/3'-nucleotidase: C9I28_21270.
2',3'-Cyclic CMP => 3'-CMP. 2',3'-Cyclic CMP + H2O <=> 3'-CMP (R03929, EC 3.1.4.16). Catalysed by 2',3'-cyclic-nucleotide 2'-phosphodiesterase / 3'-nucleotidase: C9I28_14310, C9I28_22285.
3'-CMP => Cytidine. 3'-CMP + H2O <=> Cytidine + Orthophosphate (R02370, EC 3.1.3.6). Catalysed by 2',3'-cyclic-nucleotide 2'-phosphodiesterase / 3'-nucleotidase: C9I28_14310, C9I28_22285; 5'/3'-nucleotidase: C9I28_21270.

Modules complete in this genome:
Pyrimidine degradation, uracil => beta-alanine, thymine => 3-aminoisobutanoate (M00046)
Pyrimidine ribonucleotide biosynthesis, UMP => UDP/UTP,CDP/CTP (M00052)
Deoxyribonucleotide biosynthesis, ADP/GDP/CDP/UDP => dATP/dGTP/dCTP/dUTP (M00053)
Pyrimidine deoxyribonucleotide biosynthesis, UDP => dTTP (M00938)
